Organism: Vibrio quintilis. Proteins placed by automatic annotation (unreviewed entries).

Sub-pathway: UDP-alpha-D-glucuronate from UDP-alpha-D-glucose
Step 1 of 1: UDP-glucose 6-dehydrogenase (EC 1.1.1.22). Genes: ugd (VQ7734_03365, A0A1M7YYC6)
  UDP-alpha-D-glucose + 2 NAD(+) + H2O = UDP-alpha-D-glucuronate + 2 NADH + 3 H(+) [RHEA:23596]

Pathway: UDP-alpha-D-glucuronate biosynthesis (nucleotide-sugar biosynthesis) in Vibrio quintilis.
